# Amino sugar and nucleotide sugar metabolism - Kurthia zopfii
KEGG pathway kzo00520
Organism: Kurthia zopfii (Prokaryotes > Bacteria > Bacilli > Kurthia)
Projected from a reference pathway through KEGG orthologs, so not all of it need apply to this organism.
Class: Metabolism > Glycan biosynthesis and metabolism

## UDP-MurNAc biosynthesis, Fru-6P => UDP-MurNAc (module M00995, complete in this genome)
1. D-Fructose 6-phosphate => D-Glucosamine 6-phosphate. L-Glutamine + D-Fructose 6-phosphate <=> L-Glutamate + D-Glucosamine 6-phosphate (R00768, EC 2.6.1.16). Catalysed by glutamine---fructose-6-phosphate transaminase (isomerizing): glmS (NCTC404_00957).
2. D-Glucosamine 6-phosphate <=> alpha-D-Glucosamine 1-phosphate. alpha-D-Glucosamine 1-phosphate <=> D-Glucosamine 6-phosphate (R02060, EC 5.4.2.10). Catalysed by phosphoglucosamine mutase: glmM (NCTC404_00954).
3. alpha-D-Glucosamine 1-phosphate => N-Acetyl-alpha-D-glucosamine 1-phosphate. Acetyl-CoA + alpha-D-Glucosamine 1-phosphate <=> CoA + N-Acetyl-alpha-D-glucosamine 1-phosphate (R05332, EC 2.3.1.157). Catalysed by bifunctional UDP-N-acetylglucosamine pyrophosphorylase / glucosamine-1-phosphate N-acetyltransferase: glmU (NCTC404_00710).
4. N-Acetyl-alpha-D-glucosamine 1-phosphate => UDP-N-acetyl-alpha-D-glucosamine. UTP + N-Acetyl-alpha-D-glucosamine 1-phosphate <=> Diphosphate + UDP-N-acetyl-alpha-D-glucosamine (R00416, EC 2.7.7.23). Catalysed by bifunctional UDP-N-acetylglucosamine pyrophosphorylase / glucosamine-1-phosphate N-acetyltransferase: glmU.
5. UDP-N-acetyl-alpha-D-glucosamine => UDP-N-acetyl-3-(1-carboxyvinyl)-D-glucosamine. Phosphoenolpyruvate + UDP-N-acetyl-alpha-D-glucosamine <=> UDP-N-acetyl-3-(1-carboxyvinyl)-D-glucosamine + Orthophosphate (R00660, EC 2.5.1.7). Catalysed by UDP-N-acetylglucosamine 1-carboxyvinyltransferase: murAA (NCTC404_00437), murAB (NCTC404_00469).
6. UDP-N-acetyl-3-(1-carboxyvinyl)-D-glucosamine => UDP-N-acetylmuramate. UDP-N-acetylmuramate + NAD+ <=> UDP-N-acetyl-3-(1-carboxyvinyl)-D-glucosamine + NADH + H+ (R03191, EC 1.3.1.98). Catalysed by UDP-N-acetylmuramate dehydrogenase: murB (NCTC404_01134). Alternatively: UDP-N-acetylmuramate + NADP+ <=> UDP-N-acetyl-3-(1-carboxyvinyl)-D-glucosamine + NADPH + H+ (R03192, EC 1.3.1.98). Catalysed by UDP-N-acetylmuramate dehydrogenase: murB.

## Further reactions
* UDP-glucose <=> UDP-alpha-D-galactose (R00291, EC 5.1.3.2). Catalysed by UDP-glucose 4-epimerase: galE (NCTC404_02488).
* D-Glucosamine 6-phosphate => D-Fructose 6-phosphate. D-Glucosamine 6-phosphate + H2O <=> D-Fructose 6-phosphate + Ammonia (R00765, EC 3.5.99.6). Catalysed by glucosamine-6-phosphate deaminase: nagB (NCTC404_02589).
* UDP-N-acetyl-alpha-D-glucosamine <=> UDP-N-acetyl-D-mannosamine (R00420, EC 5.1.3.14). Catalysed by UDP-N-acetylglucosamine 2-epimerase (non-hydrolysing): mnaA (NCTC404_00449).
* N-Acetyl-D-glucosamine 6-phosphate => D-Glucosamine 6-phosphate. N-Acetyl-D-glucosamine 6-phosphate + H2O <=> D-Glucosamine 6-phosphate + Acetate (R02059, EC 3.5.1.25). Catalysed by N-acetylglucosamine-6-phosphate deacetylase: nagA (NCTC404_02599).
* N-Acetyl-D-glucosamine => N-Acetyl-D-glucosamine 6-phosphate. Protein N(pi)-phospho-L-histidine + N-Acetyl-D-glucosamine <=> Protein histidine + N-Acetyl-D-glucosamine 6-phosphate (R05199, EC 2.7.1.193). Catalysed by N-acetylglucosamine PTS system EIICBA or EIICB component: ptsG (NCTC404_02600).
* D-Fructose => D-Fructose 6-phosphate. ATP + D-Fructose <=> ADP + D-Fructose 6-phosphate (R00760, EC 2.7.1.4). Catalysed by fructokinase: iolC (NCTC404_00666).

## Modules complete in this genome
* UDP-GlcNAc biosynthesis, prokaryotes, Fru-6P => UDP-GlcNAc (M00909)
* UDP-MurNAc biosynthesis, Fru-6P => UDP-MurNAc (M00995)
